Organism: Persicitalea jodogahamensis. Proteins placed by automatic annotation (unreviewed entries).

Sub-pathway: N(2)-acetyl-L-ornithine from L-glutamate
Step 2 of 4: acetylglutamate kinase (EC 2.7.2.8). Genes: argB (GCM10007390_05860, A0A8J3G8G2)
  N-acetyl-L-glutamate + ATP = N-acetyl-L-glutamyl 5-phosphate + ADP [RHEA:14629]
Step 3 of 4: N-acetyl-gamma-glutamyl-phosphate reductase (EC 1.2.1.38). Genes: argC (GCM10007390_20140, A0A8J3G8J1)
  N-acetyl-L-glutamate 5-semialdehyde + phosphate + NADP(+) = N-acetyl-L-glutamyl 5-phosphate + NADPH + H(+) [RHEA:21588]

Sub-pathway: carbamoyl phosphate from bicarbonate
Step 1 of 1: carbamoyl-phosphate synthase (glutamine-hydrolyzing) (EC 6.3.5.5). Genes: carA (GCM10007390_03010, A0A8J3D4Q2)
  hydrogencarbonate + L-glutamine + 2 ATP + H2O = carbamoyl phosphate + L-glutamate + 2 ADP + phosphate + 2 H(+) [RHEA:18633]
  L-glutamine + H2O = L-glutamate + NH4(+) [RHEA:15889]

Sub-pathway: L-arginine from L-ornithine and carbamoyl phosphate
Step 3 of 3: argininosuccinate lyase (EC 4.3.2.1). Genes: argH (GCM10007390_05790, A0A8J3D067)
  2-(N(omega)-L-arginino)succinate = fumarate + L-arginine [RHEA:24020]

Not placed at a step:
Member: N-succinylornithine carbamoyltransferase (EC 2.1.3.11). Genes: argF' (GCM10007390_20120, A0A8J3G9G9)
  N(2)-succinyl-L-ornithine + carbamoyl phosphate = N(2)-succinyl-L-citrulline + phosphate + H(+) [RHEA:25884]
Other members. Genes: GCM10007390_20150 (A0A8J3D3K7)

Pathway: L-arginine biosynthesis (amino-acid biosynthesis) in Persicitalea jodogahamensis.
